Regulon: Prupe.8G270000 targets
Species: Prunus persica
Database: PlantRegMap
Method: promoter motif matches that lie in conserved elements or pass the FunTFBS conservation filter

Targets with a functional binding site (FunTFBS) (7):
Prupe.4G006300, Prupe.2G303900, Prupe.4G254500, Prupe.8G253500, Prupe.6G360900, Prupe.5G080700, Prupe.7G004600

Targets with a motif in a conserved element (19):
Prupe.1G006600, Prupe.2G066600, Prupe.2G093900, Prupe.2G121400, Prupe.2G236600, Prupe.2G302500, Prupe.2G323800, Prupe.3G097600, Prupe.3G097700, Prupe.4G006800, Prupe.4G249500, Prupe.5G153600, Prupe.6G035800, Prupe.6G300000, Prupe.6G354300, Prupe.7G086800, Prupe.7G116500, Prupe.7G126700, Prupe.7G248000
